Organism: Solanum tuberosum
Source: PotatoCyc_SGN Gramene table (computationally predicted pathway/genome database)

Steps:
1. β-D-galactopyranose => α-D-galactopyranose (EC 5.1.3.3)
   enzyme: ALDOSE 1-EPIMERASE, encoded by SGNU272171, SGNU288375, SGNU272522, SGNU298939, SGNU278875, SGNU272170, SGNU272169, SGNU276520
2. α-D-galactopyranose + ATP => H+ + α-D-galactose 1-phosphate + ADP (EC 2.7.1.6)
   enzyme: GALACTOKINASE, encoded by SGNU275344, SGNU296446, SGNU295969, SGNU293366
3. α-D-glucopyranose 1-phosphate + UTP + H+ <=> UDP-α-D-glucose + diphosphate (EC 2.7.7.64, 2.7.7.9)
   enzyme: UDP-glucose pyrophosphorylase, encoded by SGNU287111, SGNU268900
4. UDP-α-D-glucose + α-D-galactose 1-phosphate => UDP-α-D-galactose + α-D-glucopyranose 1-phosphate (EC 2.7.7.12)
   enzyme: GALACTOSE-1-PHOSPHATE URIDYL TRANSFERASE, encoded by SGNU273513
   follows step 5, 2
5. UDP-α-D-galactose <=> UDP-α-D-glucose (EC 5.1.3.2)
   enzyme: UDP-GLUCOSE 4-EPIMERASE, encoded by SGNU274713
   enzyme: UDP-GALACTOSE 4-EPIMERASE, encoded by SGNU296704, SGNU270139, SGNU273080, SGNU270138

Genes (20): SGNU272171, SGNU288375, SGNU272522, SGNU298939, SGNU278875, SGNU272170, SGNU272169, SGNU276520, SGNU275344, SGNU296446, SGNU295969, SGNU293366, SGNU287111, SGNU268900, SGNU273513, SGNU274713, SGNU296704, SGNU270139, SGNU273080, SGNU270138

The pathway described above is: galactose degradation I

Identifier: GALACTMETAB-PWY
Synonyms: Leloir pathway
Pathway class: Galactose Degradation; Sugar Nucleotide Biosynthesis
Linked pathways: β-D-galactopyranose -> H+ [out] + D-galactopyranose [out] <=> H+ [in] + D-galactopyranose [in] -> lactose degradation III
Evidence in the reference record: experimental
References: PMID 19887636, 24363806, 8647345

Summary (from the reference record of this pathway):
General Information: The biological interconversion of galactose and glucose takes place only by way of the Leloir pathway (this pathway) and requires the three enzymes galactokinase, galactose-1-phosphate uridylyltransferase, and UDP-galactose 4-epimerase. The only biological importance of these enzymes appears to be to provide for the interconversion of galactosyl and glucosyl groups. Galactose mutarotase also participates by producing the galactokinase substrate α-D-galactose from its β:-anomer [PMID 8647345]. The cycle requires an initial amount of UDP-D-glucose, which is produced by UTP-glucose-1-phosphate uridylyltransferase (EC 2.7.7.9).
